Phytohormone action > signalling peptides > NCRP (non-cysteine-rich-peptide) category > PIP/PIPL-peptide activity
Schrenkiella parvula, MapMan bin assignment (PLAZA 5.0)

Identifier: 11.10.1.1
Parent bin: Phytohormone action > signalling peptides > NCRP (non-cysteine-rich-peptide) category
Child terms with annotated genes: Phytohormone action > signalling peptides > NCRP (non-cysteine-rich-peptide) category > PIP/PIPL-peptide activity > PIP/PIPL-precursor polypeptide (8); Phytohormone action > signalling peptides > NCRP (non-cysteine-rich-peptide) category > PIP/PIPL-peptide activity > PIP/PIPL peptide receptor (RLK7) (2)

Phytohormone action > signalling peptides > NCRP (non-cysteine-rich-peptide) category > PIP/PIPL-peptide activity > PIP/PIPL-precursor polypeptide (8):
- Sp7g34960
- Sp7g34950
- Sp2g07840
- Sp1g36690
- Sp1g15090
- Sp3g05040
- Sp1g34310
- Sp1g25220

Phytohormone action > signalling peptides > NCRP (non-cysteine-rich-peptide) category > PIP/PIPL-peptide activity > PIP/PIPL peptide receptor (RLK7) (2):
Sp1g08630, Sp3g17740
